Fatty acids biosynthesis in Kutzneria albida DSM 43870

Genome GCF_000525635.1 (Actinomycetota); 12 of 15 orthologous groups present.

- AccC, Biotin carboxylase (COG0439; EC 6.3.4.14): KALB_RS08685 (WP_025355334.1, 417 aa), KALB_RS09985 (WP_030108164.1, 64 aa), KALB_RS10720 (WP_025355721.1, 423 aa), KALB_RS13515 (WP_025356249.1, 422 aa), KALB_RS21935 (WP_025357862.1, 423 aa), KALB_RS21955 (WP_025357866.1, 402 aa), KALB_RS25375 (WP_025358519.1, 449 aa)
  N(6)-biotinyl-L-lysyl-[protein] + hydrogencarbonate + ATP = N(6)-carboxybiotinyl-L-lysyl-[protein] + ADP + phosphate + H(+)
- FabD, Malonyl CoA-acyl carrier protein transacylase (COG0331; EC 2.3.1.39): KALB_RS07295 (WP_025355067.1, 312 aa), KALB_RS09080 (WP_081789260.1, 313 aa), KALB_RS19915 (WP_025357475.1, 283 aa), KALB_RS19920 (WP_025357476.1, 379 aa), KALB_RS31075 (WP_025359581.1, 921 aa)
  holo-[ACP] + malonyl-CoA = malonyl-[ACP] + CoA
- FabH, 3-oxoacyl-[acyl-carrier-protein] synthase III (COG0332; EC 2.3.1.41;EC 2.3.1.180): KALB_RS09075 (WP_025355407.1, 328 aa), KALB_RS11560 (WP_042220326.1, 340 aa), KALB_RS14945 (WP_025356520.1, 338 aa), KALB_RS27085 (WP_025358821.1, 331 aa), KALB_RS30760 (WP_025359519.1, 353 aa)
  a fatty acyl-[ACP] + malonyl-[ACP] + H(+) = a 3-oxoacyl-[ACP] + holo-[ACP] + CO2; malonyl-[ACP] + acetyl-CoA + H(+) = 3-oxobutanoyl-[ACP] + CO2 + CoA
- FabG, 3-oxoacyl-[acyl-carrier-protein] reductase (COG1028; EC 1.1.1.100): KALB_RS00275 (WP_025353722.1, 252 aa), KALB_RS01720 (WP_025353997.1, 245 aa), KALB_RS02395 (WP_025354126.1, 250 aa), KALB_RS03390 (WP_025354319.1, 266 aa), KALB_RS05575 (WP_201771882.1, 249 aa), KALB_RS06495 (WP_025354914.1, 253 aa), KALB_RS06520 (WP_025354919.1, 2090 aa), KALB_RS07015 (WP_025355013.1, 255 aa), KALB_RS07265 (WP_025355061.1, 1575 aa), KALB_RS07990 (WP_025355202.1, 239 aa), KALB_RS08665 (WP_025355330.1, 248 aa), KALB_RS09015 (WP_025355395.1, 252 aa), KALB_RS09270 (WP_025355441.1, 248 aa), KALB_RS10460 (WP_025355669.1, 259 aa), KALB_RS10605 (WP_030111262.1, 261 aa), KALB_RS10650 (WP_025355707.1, 292 aa), KALB_RS10765 (WP_025355729.1, 244 aa), KALB_RS10795 (WP_025355735.1, 255 aa), KALB_RS10985 (WP_025355772.1, 253 aa), KALB_RS11310 (WP_025355833.1, 249 aa), KALB_RS11800 (WP_025355921.1, 266 aa), KALB_RS12495 (WP_025356053.1, 3892 aa), KALB_RS12780 (WP_025356110.1, 274 aa), KALB_RS14830 (WP_025356498.1, 234 aa), KALB_RS16375 (WP_025356793.1, 235 aa), KALB_RS16400 (WP_148309489.1, 2094 aa), KALB_RS16720 (WP_025356861.1, 252 aa), KALB_RS16725 (WP_025356862.1, 284 aa), KALB_RS16940 (WP_025356905.1, 285 aa), KALB_RS16950 (WP_025356907.1, 250 aa), KALB_RS17110 (WP_025356939.1, 251 aa), KALB_RS17605 (WP_025357034.1, 247 aa), KALB_RS18570 (WP_025357219.1, 258 aa), KALB_RS18930 (WP_025357289.1, 263 aa), KALB_RS19665 (WP_025357426.1, 237 aa), KALB_RS19820 (WP_025357457.1, 232 aa), KALB_RS19910 (WP_025357474.1, 1198 aa), KALB_RS21230 (WP_025357727.1, 259 aa), KALB_RS23185 (WP_030111906.1, 261 aa), KALB_RS23720 (WP_030107831.1, 243 aa), KALB_RS24970 (WP_025358439.1, 244 aa), KALB_RS25175 (WP_025358480.1, 260 aa), KALB_RS26090 (WP_035968068.1, 281 aa), KALB_RS27695 (WP_025358938.1, 248 aa), KALB_RS27750 (WP_025358948.1, 254 aa), KALB_RS27790 (WP_025358956.1, 265 aa), KALB_RS28645 (WP_025359119.1, 676 aa), KALB_RS28690 (WP_025359128.1, 253 aa), KALB_RS28930 (WP_025359176.1, 246 aa), KALB_RS29470 (WP_025359276.1, 265 aa), KALB_RS29475 (WP_025359277.1, 234 aa), KALB_RS29535 (WP_025359289.1, 237 aa), KALB_RS30415 (WP_025359454.1, 239 aa), KALB_RS30630 (WP_042220973.1, 244 aa), KALB_RS30790 (WP_025359525.1, 257 aa), KALB_RS31080 (WP_042222775.1, 2137 aa), KALB_RS31570 (WP_025359676.1, 247 aa), KALB_RS31970 (WP_025359752.1, 249 aa), KALB_RS32245 (WP_025359804.1, 2967 aa), KALB_RS32265 (WP_052360506.1, 1754 aa), KALB_RS35415 (WP_025360414.1, 128 aa), KALB_RS38390 (WP_025360989.1, 309 aa), KALB_RS38445 (WP_025360999.1, 239 aa), KALB_RS38460 (WP_025361002.1, 261 aa), KALB_RS38500 (WP_025361010.1, 247 aa), KALB_RS41385 (WP_236650129.1, 304 aa), KALB_RS41575 (WP_025361599.1, 2289 aa), KALB_RS42720 (WP_025361816.1, 433 aa), KALB_RS42955 (WP_030111620.1, 297 aa), KALB_RS43990 (WP_051913306.1, 278 aa), KALB_RS48450 (WP_025355073.1, 5622 aa), KALB_RS48840 (WP_025359807.1, 3214 aa), KALB_RS49565 (WP_025359464.1, 234 aa), KALB_RS49585 (WP_052360507.1, 4994 aa)
  a (3R)-hydroxyacyl-[ACP] + NADP(+) = a 3-oxoacyl-[ACP] + NADPH + H(+)
- FabA, 3-hydroxymyristoyl/3-hydroxydecanoyl-[acyl carrier protein] dehydratase (COG0764; EC 4.2.1.59): KALB_RS28935 (WP_025359177.1, 158 aa), KALB_RS28940 (WP_042220895.1, 120 aa), KALB_RS30805 (WP_025359528.1, 131 aa), KALB_RS30815 (WP_025359530.1, 148 aa), KALB_RS49340 (WP_025358396.1, 2112 aa)
  a (3R)-hydroxyacyl-[ACP] = a (2E)-enoyl-[ACP] + H2O
- FabI, Enoyl-[acyl-carrier-protein] reductase (COG0623; EC 1.3.1.9): KALB_RS14835 (WP_025356499.1, 255 aa)
  a 2,3-saturated acyl-[ACP] + NAD(+) = a (2E)-enoyl-[ACP] + NADH + H(+)
- FabB, 3-oxoacyl-[acyl-carrier-protein] synthase (COG0304; EC 2.3.1.41): KALB_RS09065 (WP_025355405.1, 410 aa), KALB_RS11115 (WP_025355796.1, 373 aa), KALB_RS20350 (WP_025357558.1, 426 aa), KALB_RS20355 (WP_025357559.1, 413 aa), KALB_RS28945 (WP_025359179.1, 377 aa), KALB_RS28960 (WP_025359182.1, 406 aa), KALB_RS30795 (WP_025359526.1, 738 aa), KALB_RS30800 (WP_030108280.1, 418 aa), KALB_RS30810 (WP_025359529.1, 407 aa), KALB_RS38485 (WP_025361007.1, 407 aa), KALB_RS38490 (WP_030111238.1, 421 aa)
  a fatty acyl-[ACP] + malonyl-[ACP] + H(+) = a 3-oxoacyl-[ACP] + holo-[ACP] + CO2
- PaaJ, Acetyl-CoA acetyltransferase (COG0183; EC 2.3.1.9): KALB_RS04180 (WP_025354470.1, 406 aa), KALB_RS09485 (WP_025355482.1, 383 aa), KALB_RS10325 (WP_025355643.1, 388 aa), KALB_RS10635 (WP_025355704.1, 396 aa), KALB_RS10905 (WP_025355757.1, 393 aa), KALB_RS15490 (WP_025356623.1, 380 aa), KALB_RS16815 (WP_025356880.1, 370 aa), KALB_RS16840 (WP_025356885.1, 387 aa), KALB_RS16845 (WP_182838682.1, 337 aa), KALB_RS31360 (WP_025359634.1, 395 aa), KALB_RS33485 (WP_025360038.1, 407 aa), KALB_RS37080 (WP_025360736.1, 395 aa), KALB_RS38005 (WP_025360917.1, 404 aa), KALB_RS42715 (WP_025361815.1, 427 aa)
  2 acetyl-CoA = acetoacetyl-CoA + CoA
- FadB, 3-hydroxyacyl-CoA dehydrogenase (COG1250; EC 1.1.1.35): KALB_RS10330 (WP_201771981.1, 279 aa), KALB_RS13320 (WP_025356210.1, 272 aa), KALB_RS17585 (WP_025357030.1, 287 aa), KALB_RS18810 (WP_025357265.1, 288 aa), KALB_RS32200 (WP_025359795.1, 587 aa), KALB_RS33490 (WP_025360039.1, 701 aa), KALB_RS37180 (WP_025360755.1, 593 aa), KALB_RS38010 (WP_025360918.1, 725 aa)
  a (3S)-3-hydroxyacyl-CoA + NAD(+) = a 3-oxoacyl-CoA + NADH + H(+)
- CaiD, Enoyl-CoA hydratase/carnithine racemase (COG1024; EC 4.2.1.17;EC 4.2.1.149): KALB_RS08245 (WP_025355251.1, 257 aa), KALB_RS10015 (WP_025355585.1, 273 aa), KALB_RS10020 (WP_025355586.1, 254 aa), KALB_RS10355 (WP_025355649.1, 263 aa), KALB_RS10940 (WP_025355764.1, 262 aa), KALB_RS11030 (WP_025355780.1, 257 aa), KALB_RS13330 (WP_030108812.1, 253 aa), KALB_RS15870 (WP_025356695.1, 284 aa), KALB_RS16125 (WP_236650267.1, 238 aa), KALB_RS16305 (WP_025356779.1, 346 aa), KALB_RS16315 (WP_025356781.1, 258 aa), KALB_RS16715 (WP_025356860.1, 246 aa), KALB_RS16875 (WP_025356892.1, 266 aa), KALB_RS17035 (WP_025356924.1, 275 aa), KALB_RS25060 (WP_025358457.1, 256 aa), KALB_RS25190 (WP_025358483.1, 276 aa), KALB_RS31170 (WP_025359599.1, 275 aa), KALB_RS33125 (WP_030110701.1, 276 aa), KALB_RS33490 (WP_025360039.1, 701 aa), KALB_RS35045 (WP_025360341.1, 251 aa), KALB_RS36815 (WP_025360685.1, 259 aa), KALB_RS37295 (WP_025360778.1, 257 aa), KALB_RS38010 (WP_025360918.1, 725 aa), KALB_RS40710 (WP_025361434.1, 250 aa)
  (1) a 4-saturated-(3S)-3-hydroxyacyl-CoA = a (3E)-enoyl-CoA + H2O. (2) a (3S)-3-hydroxyacyl-CoA = a (2E)-enoyl-CoA + H2O; (R)-carnitinyl-CoA = crotonobetainyl-CoA + H2O
- CaiA, Acyl-CoA dehydrogenase (COG1960; EC 1.3.99.-): KALB_RS03120 (WP_025354268.1, 377 aa), KALB_RS04800 (WP_025354590.1, 398 aa), KALB_RS05230 (WP_025354675.1, 407 aa), KALB_RS10745 (WP_025355725.1, 376 aa), KALB_RS10750 (WP_025355726.1, 396 aa), KALB_RS10975 (WP_025355770.1, 363 aa), KALB_RS10980 (WP_236650334.1, 387 aa), KALB_RS13270 (WP_025356200.1, 380 aa), KALB_RS13285 (WP_025356203.1, 385 aa), KALB_RS13315 (WP_025356209.1, 383 aa), KALB_RS14055 (WP_025356351.1, 386 aa), KALB_RS15375 (WP_025356601.1, 383 aa), KALB_RS15465 (WP_025356618.1, 662 aa), KALB_RS15470 (WP_025356619.1, 314 aa), KALB_RS15475 (WP_025356620.1, 381 aa), KALB_RS15865 (WP_025356694.1, 537 aa), KALB_RS15980 (WP_025356716.1, 569 aa), KALB_RS16300 (WP_025356778.1, 379 aa), KALB_RS16920 (WP_025356901.1, 364 aa), KALB_RS16925 (WP_025356902.1, 393 aa), KALB_RS17040 (WP_025356925.1, 371 aa), KALB_RS21735 (WP_025357825.1, 403 aa), KALB_RS24730 (WP_025358393.1, 583 aa), KALB_RS24735 (WP_025358394.1, 529 aa), KALB_RS25180 (WP_025358481.1, 374 aa), KALB_RS25195 (WP_025358484.1, 363 aa), KALB_RS25200 (WP_025358485.1, 268 aa), KALB_RS25205 (WP_025358486.1, 308 aa), KALB_RS25215 (WP_025358488.1, 404 aa), KALB_RS25220 (WP_025358489.1, 432 aa), KALB_RS25255 (WP_025358495.1, 388 aa), KALB_RS27105 (WP_025358825.1, 380 aa), KALB_RS27605 (WP_025358921.1, 387 aa), KALB_RS28920 (WP_025359174.1, 378 aa), KALB_RS30470 (WP_025359462.1, 389 aa), KALB_RS30585 (WP_025359485.1, 340 aa), KALB_RS30590 (WP_025359486.1, 378 aa), KALB_RS33365 (WP_025360014.1, 389 aa), KALB_RS34180 (WP_030108740.1, 374 aa), KALB_RS38200 (WP_025360952.1, 383 aa), KALB_RS39010 (WP_025361110.1, 387 aa), KALB_RS42635 (WP_025361802.1, 611 aa), KALB_RS42740 (WP_025361820.1, 404 aa), KALB_RS49295 (WP_236649990.1, 720 aa)
- AcpP, Acyl carrier protein (COG0236): KALB_RS06520 (WP_025354919.1, 2090 aa), KALB_RS07260 (WP_025355060.1, 3401 aa), KALB_RS07265 (WP_025355061.1, 1575 aa), KALB_RS07270 (WP_025355062.1, 5110 aa), KALB_RS09070 (WP_025355406.1, 79 aa), KALB_RS10740 (WP_025355724.1, 87 aa), KALB_RS11105 (WP_025355794.1, 91 aa), KALB_RS12495 (WP_025356053.1, 3892 aa), KALB_RS19325 (WP_081789405.1, 8546 aa), KALB_RS19480 (WP_025357392.1, 5955 aa), KALB_RS19540 (WP_025357404.1, 91 aa), KALB_RS20335 (WP_025357555.1, 86 aa), KALB_RS20615 (WP_236650302.1, 75 aa), KALB_RS23370 (WP_025358132.1, 3725 aa), KALB_RS23390 (WP_025358135.1, 2277 aa), KALB_RS24755 (WP_025358398.1, 1158 aa), KALB_RS24765 (WP_025358400.1, 93 aa), KALB_RS27975 (WP_025358992.1, 82 aa), KALB_RS28540 (WP_025359098.1, 86 aa), KALB_RS28965 (WP_025359183.1, 91 aa), KALB_RS30135 (WP_052360498.1, 2518 aa), KALB_RS30155 (WP_025359408.1, 3927 aa), KALB_RS30240 (WP_025359424.1, 3307 aa), KALB_RS30640 (WP_025359496.1, 1045 aa), KALB_RS30820 (WP_025359531.1, 134 aa), KALB_RS31070 (WP_025359580.1, 103 aa), KALB_RS31080 (WP_042222775.1, 2137 aa), KALB_RS32240 (WP_025359803.1, 3713 aa), KALB_RS32245 (WP_025359804.1, 2967 aa), KALB_RS41575 (WP_025361599.1, 2289 aa), KALB_RS41585 (WP_025361601.1, 101 aa), KALB_RS48450 (WP_025355073.1, 5622 aa), KALB_RS48790 (WP_025359487.1, 83 aa), KALB_RS48835 (WP_025359806.1, 4408 aa), KALB_RS48840 (WP_025359807.1, 3214 aa), KALB_RS48865 (WP_042221026.1, 5521 aa), KALB_RS49580 (WP_025359805.1, 7833 aa), KALB_RS49585 (WP_052360507.1, 4994 aa), KALB_RS49705 (WP_236650122.1, 50 aa)
Not found in this genome: AccA (COG0825), AccB (COG0511), AccD (COG0777)
